Nicotinate and nicotinamide metabolism - Mycoplasma sp. (ex Biomphalaria glabrata)
KEGG pathway myg00760
Organism: Mycoplasma sp. (ex Biomphalaria glabrata) (Prokaryotes > Bacteria > Mycoplasmatota > Mycoplasma)
Genes are placed on KEGG's reference pathway by orthology. The organism may not use every step.
Class: Metabolism > Metabolism of cofactors and vitamins

[Reactions]
* Nicotinate D-ribonucleotide <=> Deamino-NAD+. ATP + Nicotinate D-ribonucleotide <=> Diphosphate + Deamino-NAD+ (R03005, EC 2.7.7.18). Catalysed by nicotinate-nucleotide adenylyltransferase: ASO20_00310.
* Deamino-NAD+ => NAD+. ATP + Deamino-NAD+ + Ammonia <=> AMP + Diphosphate + NAD+ (R00189, EC 6.3.1.5). Catalysed by NAD+ synthase: ASO20_00420.
* Nicotinate D-ribonucleotide <=> Nicotinate. Nicotinate D-ribonucleotide + Diphosphate + ADP + Orthophosphate <=> Nicotinate + 5-Phospho-alpha-D-ribose 1-diphosphate + ATP + H2O + H+ (R01724, EC 6.3.4.21). Catalysed by nicotinate phosphoribosyltransferase: ASO20_02210.
* Nicotinate D-ribonucleoside <=> Nicotinate. Nicotinate D-ribonucleoside + Orthophosphate <=> Nicotinate + alpha-D-Ribose 1-phosphate + H+ (R02295, EC 2.4.2.1). Catalysed by purine-nucleoside phosphorylase: ASO20_01245.
* Nicotinamide => Nicotinate. Nicotinamide + H2O <=> Nicotinate + Ammonia (R01268, EC 3.5.1.19). Catalysed by nicotinamidase/pyrazinamidase: ASO20_01195.
* Nicotinamide D-ribonucleotide <=> NAD+. ATP + Nicotinamide D-ribonucleotide <=> Diphosphate + NAD+ (R00137, EC 2.7.7.18). Catalysed by nicotinate-nucleotide adenylyltransferase: ASO20_00310.
* NAD+ => NADP+. ATP + NAD+ <=> ADP + NADP+ (R00104, EC 2.7.1.23). Catalysed by NAD+ kinase: ASO20_00765.
* Nicotinamide D-ribonucleotide => Nicotinate D-ribonucleotide. Nicotinamide D-ribonucleotide + H2O <=> Nicotinate D-ribonucleotide + Ammonia (R02322, EC 3.5.1.42). Catalysed by nicotinamide-nucleotide amidase: ASO20_00515.
* Nicotinamide-beta-riboside <=> Nicotinamide. Nicotinamide-beta-riboside + Orthophosphate <=> Nicotinamide + alpha-D-Ribose 1-phosphate (R02294, EC 2.4.2.1). Catalysed by purine-nucleoside phosphorylase: ASO20_01245.
